Organism: Gemmatirosa kalamazoonensis. Proteins placed by automatic annotation (unreviewed entries).

Sub-pathway: 2-dehydro-3-deoxy-D-gluconate from pectin
Step 1 of 5: pectinesterase (EC 3.1.1.11). Genes: J421_0349 (W0RAS1)
  [(1->4)-alpha-D-galacturonosyl methyl ester](n) + n H2O = [(1->4)-alpha-D-galacturonosyl](n) + n methanol + n H(+) [RHEA:22380]

Pathway: pectin degradation (glycan metabolism) in Gemmatirosa kalamazoonensis.
